Regulation of pyruvate dehydrogenase (PDH) complex

Organism: Schizosaccharomyces pombe
Source: Reactome R-SPO-204174; GO: regulation of pyruvate decarboxylation to acetyl-CoA (GO:0010510)

Inferred computationally, by protein orthology, from the curated human pathway; names of forms and residue numbers follow that pathway's proteins.

References, PMID: 12676647

Part of: Regulation of pyruvate metabolism

Steps (the source gives no order; links and order are inferred where one step's product is used by another):

Step 1: DCA binds PDK2
Inputs: PDK2(?-407) (pkp1) + DCA
Outputs: DCA:PDK2
Takes place in: mitochondrial matrix
Where:
  DCA = dichloroacetate [Guide to Pharmacology:4518]
  DCA:PDK2 = complex of PDK2(?-407) (pkp1), DCA
References, PMID: 19833728, 27771434, 17544412, 11642366
Leads to: step 2

Step 2: PDK isozymes phosphorylate PDHC subunit E1
Inputs: 2 ATP + PDH complex
Outputs: H+ + 2 ADP + p-lipo-PDH
Takes place in: mitochondrial matrix
Enzyme or catalyst: PDK isozyme dimers, pyruvate dehydrogenase (acetyl-transferring) kinase activity (EC 2.7.11.2)
Activated by: NADH | Ac-CoA
Inhibitors (-): DCA:PDK2 | PYR
Where:
  PDH complex = complex of 20 lipo-K132,K259-DLAT trimer, 12 Ghost homologue of PDHX, 22 PDH E1, 6 DLD dimer:2xFAD
  lipo-K132,K259-DLAT trimer = complex of 3 lat1 {N6-lipoyl-L-lysine at 259}
  PDH E1 = complex of 2 PDHA1,2, 2 PDHB (pdb1), 2 TDP, 2 Mg2+, 2 K+
  PDHA1,2 = any of PDHA1 (pda1), PDHA2 (pda1)
  TDP = thiamine(1+) diphosphate(3-)
  DLD dimer:2xFAD = complex of 2 DLD (dld1), 2 FAD
  p-lipo-PDH = complex of 20 lipo-K132,K259-DLAT trimer, 12 Ghost homologue of PDHX, 21 PDH E1, 6 aKADH E3 dimer, phosphorylated pyruvate dehydrogenase E1 complex
  aKADH E3 dimer = complex of 2 DLD:FAD
  DLD:FAD = complex of DLD (dld1), FAD
  phosphorylated pyruvate dehydrogenase E1 complex = complex of 2 TDP, PDH E1
  PDK isozyme dimers = any of PDK1 dimer, PDK1:PDK2, PDK2 dimer, PDK3 dimer, PDK4 dimer
  PDK1 dimer = complex of 2 PDK1 (pkp1)
  PDK1:PDK2 = complex of PDK1 (pkp1), PDK2(?-407) (pkp1)
  PDK2 dimer = complex of 2 PDK2(?-407) (pkp1)
  PDK3 dimer = complex of 2 PDK3(?-406) (pkp1)
  PDK4 dimer = complex of 2 PDK4(?-411) (pkp1)
  PYR = pyruvate
  Ac-CoA = acetyl-CoA(4-)
References, PMID: 37238738, 33739396, 9405293, 15491150, 8798399, 7499431, 11485553, 11486000
Follows, from another pathway: DLAT trimer transfers acetyl to CoA (in PDH complex synthesizes acetyl-CoA from PYR)

Participating genes (5): dld1, lat1, pda1, pdb1, pkp1